Organism: Brevibacterium yomogidense. Proteins placed by automatic annotation (unreviewed entries).

Sub-pathway: (S)-malate from isocitrate
Step 2 of 2: malate synthase (EC 2.3.3.9). Genes: FM105_11595 (A0A1X6XKH6)
  glyoxylate + acetyl-CoA + H2O = (S)-malate + CoA + H(+) [RHEA:18181]

Pathway: glyoxylate cycle (carbohydrate metabolism) in Brevibacterium yomogidense.
